Target: MAP3K21
Organism: Homo sapiens
Evidence: text mining, prediction, high-throughput screens or automatic expansion of pathway diagrams; not curated as such by hand
Identifier: Q5TCX8
Protein name: Mitogen-activated protein kinase kinase kinase 21

Text-mined or predicted regulation:
Transcription factors without a cited paper, each regulates transcription of MAP3K21: POU2F1, SNAPC4 [ReMap, DoRothEA confidence D]